FMN biosynthesis in Gallibacterium salpingitidis

Class: Cofactor biosynthesis. Proteins placed by automatic annotation (unreviewed entries).

Sub-pathway: FMN from riboflavin (ATP route)
Step 1 of 1: riboflavin kinase (EC 2.7.1.26); FAD synthase (EC 2.7.7.2). Genes: QS62_06890 (A0A1A7QAP8)
  riboflavin + ATP = FMN + ADP + H(+) [RHEA:14357]
  FMN + ATP + H(+) = FAD + diphosphate [RHEA:17237]
